L-leucine biosynthesis in Paraburkholderia susongensis

Class: Amino-acid biosynthesis. Proteins placed by automatic annotation (unreviewed entries).

Sub-pathway: L-leucine from 3-methyl-2-oxobutanoate
Step 1 of 4: 2-isopropylmalate synthase (EC 2.3.3.13). Genes: leuA (SAMN06265784_101563, A0A1X7IDM1), leuA (SAMN06265784_104630, A0A1X7L0M6)
  3-methyl-2-oxobutanoate + acetyl-CoA + H2O = (2S)-2-isopropylmalate + CoA + H(+) [RHEA:21524]
Step 2 of 4: 3-isopropylmalate dehydratase (EC 4.2.1.33). Genes: leuC (SAMN06265784_1172, A0A1X7M341), leuD (SAMN06265784_1174, A0A1X7M3N7)
  (2R,3S)-3-isopropylmalate = (2S)-2-isopropylmalate [RHEA:32287]
Step 3 of 4: 3-isopropylmalate dehydrogenase (EC 1.1.1.85). Genes: leuB (SAMN06265784_1175, A0A1X7M3F5)
  (2R,3S)-3-isopropylmalate + NAD(+) = 4-methyl-2-oxopentanoate + CO2 + NADH [RHEA:32271]
Step 4 of 4: branched-chain-amino-acid transaminase (EC 2.6.1.42). Genes: ilvE (SAMN06265784_10935, A0A1X7LTI4)
  L-isoleucine + 2-oxoglutarate = (S)-3-methyl-2-oxopentanoate + L-glutamate [RHEA:24801]
  L-leucine + 2-oxoglutarate = 4-methyl-2-oxopentanoate + L-glutamate [RHEA:18321]
  L-valine + 2-oxoglutarate = 3-methyl-2-oxobutanoate + L-glutamate [RHEA:24813]
Step 4 of 4: branched-chain-amino-acid transaminase (EC 2.6.1.42). Genes: ilvE (SAMN06265784_1016, A0A1X7HWD0)
  L-valine + 2-oxoglutarate = 3-methyl-2-oxobutanoate + L-glutamate [RHEA:24813]
  L-leucine + 2-oxoglutarate = 4-methyl-2-oxopentanoate + L-glutamate [RHEA:18321]
  L-isoleucine + 2-oxoglutarate = (S)-3-methyl-2-oxopentanoate + L-glutamate [RHEA:24801]
